Ubiquinone biosynthesis in Chunga burmeisteri

Class: Cofactor biosynthesis. Proteins placed by automatic annotation (unreviewed entries).

Member: 4-hydroxybenzoate polyprenyltransferase (EC 2.5.1.39). Genes: Ubiad1 (CHUBUR_R13494, A0A7K5G9P9)
  all-trans-decaprenyl diphosphate + 4-hydroxybenzoate = 4-hydroxy-3-(all-trans-decaprenyl)benzoate + diphosphate [RHEA:44564]
  menadiol + (2E,6E,10E)-geranylgeranyl diphosphate = menaquinol-4 + diphosphate [RHEA:74083]
Other members. Genes: Coq8a (CHUBUR_R05466, A0A7K5GLE0), Coq9 (CHUBUR_R09493, A0A7K5GPR3)
